# Syndig1
Organism: Rattus norvegicus (translated from human by orthology)
Evidence: text mining, prediction, high-throughput screens or automatic expansion of pathway diagrams; not curated as such by hand
Identifier: Q58DZ9
Protein name: Synapse differentiation-inducing gene protein 1

Text-mined or predicted regulation:
Transcription factors without a cited paper, each regulates transcription of Syndig1: A0A8I5ZMQ8, Egr1, Esr1, Foxa1, Gata3, Hnf4a, Tal1, Tfap2c [PAZAR, DoRothEA confidence D]; Clock [ReMap, DoRothEA confidence D]; Prdm14 [PAZAR, ReMap, DoRothEA confidence B]